Organism: Elaeis guineensis
Source: MapMan bin assignment (PLAZA 5.0)

Genes assigned to this bin (3):
- p5.00_sc00001_p0638
- p5.00_sc00008_p0013
- p5.00_sc00058_p0083

MapMan bin: Protein modification > phosphorylation > AGC protein kinase superfamily > protein kinase (MAST)
Identifier: 18.4.6.1
Parent bin: Protein modification > phosphorylation > AGC protein kinase superfamily
